# Fatty acid biosynthesis - Sulfitobacter rhodophyticola
KEGG pathway srhd00061
Organism: Sulfitobacter rhodophyticola (Prokaryotes > Bacteria > Alphaproteobacteria > Sulfitobacter)
Genes are placed on KEGG's reference pathway by orthology. The organism may not use every step.
Only part of this genome's gene assignments is listed here.
Class: Metabolism > Lipid metabolism

Reactions
* Acetyl-[acyl-carrier protein] + Malonyl-[acyl-carrier protein] => Acetoacetyl-[acp]. Acetyl-[acyl-carrier protein] + Malonyl-[acyl-carrier protein] <=> Acetoacetyl-[acp] + CO2 + Acyl-carrier protein (R04355, EC 2.3.1.179, 2.3.1.41). Catalysed by 3-oxoacyl-[acyl-carrier-protein] synthase I: fabB (AB4X18_21200); 3-oxoacyl-[acyl-carrier-protein] synthase II: fabF (AB4X18_03340).
* (3R)-3-Hydroxybutanoyl-[acyl-carrier protein] <=> But-2-enoyl-[acyl-carrier protein]. (3R)-3-Hydroxybutanoyl-[acyl-carrier protein] <=> But-2-enoyl-[acyl-carrier protein] + H2O (R04428, EC 4.2.1.59). Catalysed by 3-hydroxyacyl-[acyl-carrier protein] dehydratase / trans-2-decenoyl-[acyl-carrier protein] isomerase: fabA (AB4X18_21285).
* Butyryl-[acp] + Malonyl-[acyl-carrier protein] => 3-Oxohexanoyl-[acp]. Butyryl-[acp] + Malonyl-[acyl-carrier protein] <=> 3-Oxohexanoyl-[acp] + CO2 + Acyl-carrier protein (R04952, EC 2.3.1.179, 2.3.1.41). Catalysed by 3-oxoacyl-[acyl-carrier-protein] synthase I: fabB; 3-oxoacyl-[acyl-carrier-protein] synthase II: fabF.
* (3R)-3-Hydroxyhexanoyl-[acyl-carrier protein] <=> trans-Hex-2-enoyl-[acp]. (3R)-3-Hydroxyhexanoyl-[acyl-carrier protein] <=> trans-Hex-2-enoyl-[acp] + H2O (R04954, EC 4.2.1.59). Catalysed by 3-hydroxyacyl-[acyl-carrier protein] dehydratase / trans-2-decenoyl-[acyl-carrier protein] isomerase: fabA.
* Hexanoyl-[acp] + Malonyl-[acyl-carrier protein] => 3-Oxooctanoyl-[acp]. Hexanoyl-[acp] + Malonyl-[acyl-carrier protein] <=> 3-Oxooctanoyl-[acp] + CO2 + Acyl-carrier protein (R04957, EC 2.3.1.179, 2.3.1.41). Catalysed by 3-oxoacyl-[acyl-carrier-protein] synthase I: fabB; 3-oxoacyl-[acyl-carrier-protein] synthase II: fabF.
* (3R)-3-Hydroxyoctanoyl-[acyl-carrier protein] <=> trans-Oct-2-enoyl-[acp]. (3R)-3-Hydroxyoctanoyl-[acyl-carrier protein] <=> trans-Oct-2-enoyl-[acp] + H2O (R04537, EC 4.2.1.59). Catalysed by 3-hydroxyacyl-[acyl-carrier protein] dehydratase / trans-2-decenoyl-[acyl-carrier protein] isomerase: fabA.
* Octanoyl-[acp] + Malonyl-[acyl-carrier protein] => 3-Oxodecanoyl-[acp]. Octanoyl-[acp] + Malonyl-[acyl-carrier protein] <=> 3-Oxodecanoyl-[acp] + CO2 + Acyl-carrier protein (R04960, EC 2.3.1.179, 2.3.1.41). Catalysed by 3-oxoacyl-[acyl-carrier-protein] synthase I: fabB; 3-oxoacyl-[acyl-carrier-protein] synthase II: fabF.
* (3R)-3-Hydroxydecanoyl-[acyl-carrier protein] <=> trans-Dec-2-enoyl-[acp]. (3R)-3-Hydroxydecanoyl-[acyl-carrier protein] <=> trans-Dec-2-enoyl-[acp] + H2O (R04535, EC 4.2.1.59). Catalysed by 3-hydroxyacyl-[acyl-carrier protein] dehydratase / trans-2-decenoyl-[acyl-carrier protein] isomerase: fabA.
* Decanoyl-[acp] + Malonyl-[acyl-carrier protein] => 3-Oxododecanoyl-[acp]. Decanoyl-[acp] + Malonyl-[acyl-carrier protein] <=> 3-Oxododecanoyl-[acp] + CO2 + Acyl-carrier protein (R04963, EC 2.3.1.179, 2.3.1.41). Catalysed by 3-oxoacyl-[acyl-carrier-protein] synthase I: fabB; 3-oxoacyl-[acyl-carrier-protein] synthase II: fabF.
* (3R)-3-Hydroxydodecanoyl-[acyl-carrier protein] <=> trans-Dodec-2-enoyl-[acp]. (3R)-3-Hydroxydodecanoyl-[acyl-carrier protein] <=> trans-Dodec-2-enoyl-[acp] + H2O (R04965, EC 4.2.1.59). Catalysed by 3-hydroxyacyl-[acyl-carrier protein] dehydratase / trans-2-decenoyl-[acyl-carrier protein] isomerase: fabA.
* Dodecanoyl-[acyl-carrier protein] + Malonyl-[acyl-carrier protein] => 3-Oxotetradecanoyl-[acp]. Dodecanoyl-[acyl-carrier protein] + Malonyl-[acyl-carrier protein] <=> 3-Oxotetradecanoyl-[acp] + CO2 + Acyl-carrier protein (R04726, EC 2.3.1.179, 2.3.1.41). Catalysed by 3-oxoacyl-[acyl-carrier-protein] synthase I: fabB; 3-oxoacyl-[acyl-carrier-protein] synthase II: fabF.
* (3R)-3-Hydroxytetradecanoyl-[acyl-carrier protein] <=> trans-Tetradec-2-enoyl-[acp]. (3R)-3-Hydroxytetradecanoyl-[acyl-carrier protein] <=> trans-Tetradec-2-enoyl-[acp] + H2O (R04568, EC 4.2.1.59). Catalysed by 3-hydroxyacyl-[acyl-carrier protein] dehydratase / trans-2-decenoyl-[acyl-carrier protein] isomerase: fabA.
* Tetradecanoyl-[acp] + Malonyl-[acyl-carrier protein] => 3-Oxohexadecanoyl-[acp]. Tetradecanoyl-[acp] + Malonyl-[acyl-carrier protein] <=> 3-Oxohexadecanoyl-[acp] + CO2 + Acyl-carrier protein (R04968, EC 2.3.1.179, 2.3.1.41). Catalysed by 3-oxoacyl-[acyl-carrier-protein] synthase I: fabB; 3-oxoacyl-[acyl-carrier-protein] synthase II: fabF.
* (3R)-3-Hydroxypalmitoyl-[acyl-carrier protein] <=> trans-Hexadec-2-enoyl-[acp]. (3R)-3-Hydroxypalmitoyl-[acyl-carrier protein] <=> trans-Hexadec-2-enoyl-[acp] + H2O (R04544, EC 4.2.1.59). Catalysed by 3-hydroxyacyl-[acyl-carrier protein] dehydratase / trans-2-decenoyl-[acyl-carrier protein] isomerase: fabA.
* Acetyl-CoA <=> Malonyl-CoA. ATP + Acetyl-CoA + HCO3- <=> ADP + Orthophosphate + Malonyl-CoA (R00742, EC 6.4.1.2). Catalysed by acetyl-CoA carboxylase, biotin carboxylase subunit: accC (AB4X18_03180); acetyl-CoA carboxylase carboxyl transferase subunit beta: accD (AB4X18_16955).
* Acyl-[acyl-carrier protein] + Malonyl-[acyl-carrier protein] => 3-Oxoacyl-[acyl-carrier protein]. Acyl-[acyl-carrier protein] + Malonyl-[acyl-carrier protein] <=> 3-Oxoacyl-[acyl-carrier protein] + CO2 + Acyl-carrier protein (R02768, EC 2.3.1.179, 2.3.1.41). Catalysed by 3-oxoacyl-[acyl-carrier-protein] synthase I: fabB; 3-oxoacyl-[acyl-carrier-protein] synthase II: fabF.
* (3R)-3-Hydroxyacyl-[acyl-carrier protein] <=> trans-2,3-Dehydroacyl-[acyl-carrier protein]. (3R)-3-Hydroxyacyl-[acyl-carrier protein] <=> trans-2,3-Dehydroacyl-[acyl-carrier protein] + H2O (R10208, EC 4.2.1.59). Catalysed by 3-hydroxyacyl-[acyl-carrier protein] dehydratase / trans-2-decenoyl-[acyl-carrier protein] isomerase: fabA.
* Hexadecanoyl-[acp] + Malonyl-[acyl-carrier protein] => 3-Oxostearoyl-[acp]. Hexadecanoyl-[acp] + Malonyl-[acyl-carrier protein] <=> 3-Oxostearoyl-[acp] + Acyl-carrier protein + CO2 (R07762, EC 2.3.1.179, 2.3.1.41). Catalysed by 3-oxoacyl-[acyl-carrier-protein] synthase I: fabB; 3-oxoacyl-[acyl-carrier-protein] synthase II: fabF.
* trans-Dec-2-enoyl-[acp] <=> cis-Dec-3-enoyl-[acp] (R07639, EC 5.3.3.14). Catalysed by 3-hydroxyacyl-[acyl-carrier protein] dehydratase / trans-2-decenoyl-[acyl-carrier protein] isomerase: fabA.
